Pathway: Histidine metabolism - Phyllobacterium zundukense
KEGG pathway pht00340
Organism: Phyllobacterium zundukense (Prokaryotes > Bacteria > Alphaproteobacteria > Phyllobacterium)
Derived from the reference map by orthology, which does not show that the pathway is active here.
Class: Metabolism > Amino acid metabolism

Histidine biosynthesis, PRPP => histidine (module M00026, complete in this genome)
(1) 5-Phospho-alpha-D-ribose 1-diphosphate <=> 1-(5-Phospho-D-ribosyl)-ATP. 1-(5-Phospho-D-ribosyl)-ATP + Diphosphate <=> ATP + 5-Phospho-alpha-D-ribose 1-diphosphate (R01071, EC 2.4.2.17). Catalysed by ATP phosphoribosyltransferase: hisG (BLM14_14070); ATP phosphoribosyltransferase regulatory subunit: hisZ (BLM14_14075).
(2) 1-(5-Phospho-D-ribosyl)-ATP => Phosphoribosyl-AMP. 1-(5-Phospho-D-ribosyl)-ATP + H2O <=> Phosphoribosyl-AMP + Diphosphate (R04035, EC 3.6.1.31). Catalysed by phosphoribosyl-ATP pyrophosphohydrolase: BLM14_18780.
(3) Phosphoribosyl-AMP => 5-(5-Phospho-D-ribosylaminoformimino)-1-(5-phosphoribosyl)-imidazole-4-carboxamide. Phosphoribosyl-AMP + H2O <=> 5-(5-Phospho-D-ribosylaminoformimino)-1-(5-phosphoribosyl)-imidazole-4-carboxamide (R04037, EC 3.5.4.19). Catalysed by phosphoribosyl-AMP cyclohydrolase: BLM14_10035.
(4) 5-(5-Phospho-D-ribosylaminoformimino)-1-(5-phosphoribosyl)-imidazole-4-carboxamide <=> N-(5'-Phospho-D-1'-ribulosylformimino)-5-amino-1-(5''-phospho-D-ribosyl)-4-imidazolecarboxamide (R04640, EC 5.3.1.16). Catalysed by phosphoribosylformimino-5-aminoimidazole carboxamide ribotide isomerase: BLM14_18790, BLM14_23810.
(5) N-(5'-Phospho-D-1'-ribulosylformimino)-5-amino-1-(5''-phospho-D-ribosyl)-4-imidazolecarboxamide => D-erythro-1-(Imidazol-4-yl)glycerol 3-phosphate. N-(5'-Phospho-D-1'-ribulosylformimino)-5-amino-1-(5''-phospho-D-ribosyl)-4-imidazolecarboxamide + L-Glutamine <=> D-erythro-1-(Imidazol-4-yl)glycerol 3-phosphate + 1-(5'-Phosphoribosyl)-5-amino-4-imidazolecarboxamide + L-Glutamate (R04558, EC 4.3.2.10). Catalysed by imidazole glycerol-phosphate synthase subunit HisF: BLM14_18785; imidazole glycerol-phosphate synthase subunit HisH: BLM14_18795.
(6) D-erythro-1-(Imidazol-4-yl)glycerol 3-phosphate => 3-(Imidazol-4-yl)-2-oxopropyl phosphate. D-erythro-1-(Imidazol-4-yl)glycerol 3-phosphate <=> 3-(Imidazol-4-yl)-2-oxopropyl phosphate + H2O (R03457, EC 4.2.1.19). Catalysed by imidazoleglycerol-phosphate dehydratase: BLM14_18805.
(7) 3-(Imidazol-4-yl)-2-oxopropyl phosphate <=> L-Histidinol phosphate. L-Histidinol phosphate + 2-Oxoglutarate <=> 3-(Imidazol-4-yl)-2-oxopropyl phosphate + L-Glutamate (R03243, EC 2.6.1.9). Catalysed by histidinol-phosphate aminotransferase: BLM14_02150, BLM14_12205, BLM14_28715.
(8) L-Histidinol phosphate => L-Histidinol. L-Histidinol phosphate + H2O <=> L-Histidinol + Orthophosphate (R03013, EC 3.1.3.15). Catalysed by histidinol-phosphatase: BLM14_02900.
(9) L-Histidinol => L-Histidinal. L-Histidinol + NAD+ <=> L-Histidinal + NADH + H+ (R03012, EC 1.1.1.23). Catalysed by histidinol dehydrogenase: BLM14_14840, BLM14_28690.
(10) L-Histidinal => L-Histidine. L-Histidinal + H2O + NAD+ <=> L-Histidine + NADH + H+ (R01163, EC 1.1.1.23). Catalysed by histidinol dehydrogenase: BLM14_14840, BLM14_28690.

Histidine degradation, histidine => N-formiminoglutamate => glutamate (module M00045, complete in this genome)
(1) L-Histidine => Urocanate. L-Histidine <=> Urocanate + Ammonia (R01168, EC 4.3.1.3). Catalysed by histidine ammonia-lyase: BLM14_16575, BLM14_17465.
(2) Urocanate => 4-Imidazolone-5-propanoate. 4-Imidazolone-5-propanoate <=> Urocanate + H2O (R02914, EC 4.2.1.49). Catalysed by urocanate hydratase: BLM14_16585.
(3) 4-Imidazolone-5-propanoate => N-Formimino-L-glutamate. 4-Imidazolone-5-propanoate + H2O <=> N-Formimino-L-glutamate (R02288, EC 3.5.2.7). Catalysed by imidazolonepropionase: BLM14_16570.
(4) N-Formimino-L-glutamate => N-Formyl-L-glutamate. N-Formimino-L-glutamate + H2O <=> N-Formyl-L-glutamate + Ammonia (R02286, EC 3.5.3.13). Catalysed by formimidoylglutamate deiminase: BLM14_16565.
(5) N-Formyl-L-glutamate => L-Glutamate. N-Formyl-L-glutamate + H2O <=> Formate + L-Glutamate (R00525, EC 3.5.1.68). Catalysed by N-formylglutamate deformylase: BLM14_16580.

Further reactions
  L-Glutamate + L-Cysteine => gamma-L-Glutamyl-L-cysteine. ATP + L-Glutamate + L-Cysteine <=> ADP + Orthophosphate + gamma-L-Glutamyl-L-cysteine (R00894, EC 6.3.2.2). Catalysed by glutamate---cysteine ligase: BLM14_14155.
  Imidazole-4-acetaldehyde => Imidazole-4-acetate. Imidazole-4-acetaldehyde + NAD+ + H2O <=> Imidazole-4-acetate + NADH + H+ (R04065, EC 1.2.1.3). Catalysed by aldehyde dehydrogenase (NAD+): BLM14_07945, BLM14_08100, BLM14_14350, BLM14_20655, BLM14_23400.

Modules complete in this genome
  Histidine biosynthesis, PRPP => histidine (M00026)
  Histidine degradation, histidine => N-formiminoglutamate => glutamate (M00045)
